Organism: Nocardioides zeae. Proteins placed by automatic annotation (unreviewed entries).

Sub-pathway: 3,4-dihydroxybenzoate from 3-dehydroquinate
Step 2 of 2: 3-dehydroshikimate dehydratase (EC 4.2.1.118). Genes: G3T38_16545 (A0A6P0HNK6)
  3-dehydroshikimate = 3,4-dihydroxybenzoate + H2O [RHEA:24848]

Pathway: 3,4-dihydroxybenzoate biosynthesis (aromatic compound metabolism) in Nocardioides zeae.
